A KEGG organism pathway
Organism: Breznakiella homolactica (Prokaryotes > Bacteria > Spirochaetota > Breznakiella)
The steps and any description are KEGG's general ones. This genome's genes are matched to them by orthology.

Reactions:
3-Hydroxyanthranilate => Cinnavalininate. 2 3-Hydroxyanthranilate + 4 Oxygen <=> Cinnavalininate + 2 Superoxide + 2 Hydrogen peroxide + 2 H+ (R02670, EC 1.11.1.6). Catalysed by catalase: JFL75_14825.
2-Oxoadipate => Glutaryl-CoA. 2-Oxoadipate + CoA + NAD+ <=> Glutaryl-CoA + CO2 + NADH + H+ (R01933, EC 1.2.1.-). Catalysed by dihydrolipoyl dehydrogenase: lpdA (JFL75_20210).

The pathway described above: Tryptophan metabolism - Breznakiella homolactica
KEGG pathway bhc00380
Class: Metabolism > Amino acid metabolism
